Protein lipoylation via endogenous pathway in Folsomia candida

Class: Protein modification. Proteins placed by automatic annotation (unreviewed entries).

Sub-pathway: protein N(6)-(lipoyl)lysine from octanoyl-[acyl-carrier-protein]
Step 1 of 2: lipoyl(octanoyl) transferase (EC 2.3.1.181). Genes: Fcan01_03976 (A0A226EUR2)
  octanoyl-[ACP] + L-lysyl-[protein] = N(6)-octanoyl-L-lysyl-[protein] + holo-[ACP] + H(+) [RHEA:17665]
Step 2 of 2: lipoyl synthase (EC 2.8.1.8). Genes: Fcan01_26223 (A0A226D175)
  [[Fe-S] cluster scaffold protein carrying a second [4Fe-4S](2+) cluster] + N(6)-octanoyl-L-lysyl-[protein] + 2 oxidized [2Fe-2S]-[ferredoxin] + 2 S-adenosyl-L-methionine + 4 H(+) = [[Fe-S] cluster scaffold protein] + N(6)-[(R)-dihydrolipoyl]-L-lysyl-[protein] + 4 Fe(3+) + 2 hydrogen sulfide + 2 5'-deoxyadenosine + 2 L-methionine + 2 reduced [2Fe-2S]-[ferredoxin] [RHEA:16585]
